# Nucleotide metabolism > deoxynucleotides > biosynthesis > thymidylate synthase

Organism: Malus domestica
Source: MapMan bin assignment (PLAZA 5.0)

Genes assigned to this bin (2):
- MD05G1063200
- MD10G1070700

Identifier: 6.3.1.2
Parent bin: Nucleotide metabolism > deoxynucleotides > biosynthesis
